Pyridoxine 5'-phosphate biosynthesis in Atractosteus spatula

Class: Cofactor biosynthesis. Proteins placed by automatic annotation (unreviewed entries).

Sub-pathway: pyridoxine 5'-phosphate from D-erythrose 4-phosphate
Step 3 of 5: phosphoserine transaminase (EC 2.6.1.52). Genes: Psat1 (GTO95_0005571, A0A8J7NWA0)
  4-(phosphooxy)-L-threonine + 2-oxoglutarate = (R)-3-hydroxy-2-oxo-4-phosphooxybutanoate + L-glutamate [RHEA:16573]
  O-phospho-L-serine + 2-oxoglutarate = 3-phosphooxypyruvate + L-glutamate [RHEA:14329]
